AGORA2 Bacillus licheniformis ERR2230107, a genome-scale metabolic model of Bacillus licheniformis ERR2230107: subsystems with one or two reactions

Benzoate degradation
- 2-Hydroxymuconate <=> 4-Oxalocrotonate in the cytosol. 4-oxalocrotonate tautomerase (EC 5.3.2.6), encoded by ERR2230107.contigs.RAST.CDS.3631 or ERR2230107.contigs.RAST.CDS.3642.

Carbon fixation pathways in prokaryotes
- 3-hydroxypropanoyl-CoA(4-) <=> Water + acryloyl-CoA(4-) in the cytosol. 3-Hydroxypropionyl-CoA hydro-lyase, encoded by ERR2230107.contigs.RAST.CDS.2612.

Aminobenzoate degradation
- 4-nitrophenyl phosphate(2-) + Water => proton + hydrogenphosphate + 4-Hydroxynitrobenzene, p-Nitrophenol in the cytosol. 4-Nitrophenyl phosphate phosphohydrolase (EC 3.1.3.1, 3.1.3.2, 3.1.3.41), encoded by ERR2230107.contigs.RAST.CDS.2135.
- Benzamide + Water => benzoate + Ammonium in the cytosol. Acylamide aminohydrolase (EC 3.5.1.4), encoded by ERR2230107.contigs.RAST.CDS.4273.

Others
- NG,NG-Dimethyl-L-arginine + Water <=> L-citrulline + Dimethylamine in the cytosol. NG,NG-Dimethyl-L-arginine dimethylamidohydrolase (EC 3.5.3.18), encoded by ERR2230107.contigs.RAST.CDS.4219.
- Water + Peptide-L-methionine + Oxidized thioredoxin <=> Peptide-L-methionine (R)-S-oxide + Reduced thioredoxin in the cytosol. Peptide-methionine thioredoxin-disulfide S-oxidoreductase, encoded by ERR2230107.contigs.RAST.CDS.2983.

tRNA Charging
- L-Glutamyl-tRNA(Glu) + proton + Nicotinamide adenine dinucleotide phosphate - reduced => L-Glutamate 1-semialdehyde + Nicotinamide adenine dinucleotide phosphate + tRNA (Glu) in the cytosol. glutamyl-tRNA reductase (EC 1.2.1.70), encoded by ERR2230107.contigs.RAST.CDS.2568.
- ATP + L-glutamate + tRNA (Glu) => AMP + L-Glutamyl-tRNA(Glu) + Diphosphate in the cytosol. Glutamyl-tRNA synthetase (EC 6.1.1.17), encoded by ERR2230107.contigs.RAST.CDS.426.

Miscellaneous
- Carbon dioxide + Water <=> proton + Bicarbonate in the cytosol. Carboxylic Acid Dissociation (EC 4.2.1.1), encoded by ERR2230107.contigs.RAST.CDS.1416 or ERR2230107.contigs.RAST.CDS.704 or ERR2230107.contigs.RAST.CDS.3344.

Squalene and cholesterol synthesis
- Isopentenyl diphosphate <=> Dimethylallyl diphosphate in the cytosol. Isopentenyl-Diphosphate D-Isomerase (EC 5.3.3.2), encoded by ERR2230107.contigs.RAST.CDS.3118.

Naphthalene degradation
- 2-Methylnaphthalene + Fumarate => Naphthyl-2-methyl-succinic acid in the cytosol. Spore photoproduct lyase (EC 4.1.99.-), encoded by ERR2230107.contigs.RAST.CDS.4321.
- Naphthyl-2-methyl-succinic acid + Succinyl-CoA <=> Naphthyl-2-methyl-succinyl-CoA + Succinate in the cytosol. Acetyl-CoA:acetoacetyl-CoA transferase, alpha subunit (EC 2.8.3.8) (EC 2.8.3.-), encoded by ERR2230107.contigs.RAST.CDS.2975 and ERR2230107.contigs.RAST.CDS.2976.

Oxidative phosphorylation
- Water + Diphosphate => proton + 2 hydrogenphosphate in the cytosol. Inorganic Diphosphatase (EC 3.6.1.1), encoded by ERR2230107.contigs.RAST.CDS.3526.

Lipoate metabolism
- ATP + Lipoate <=> lipoyl-AMP(1-) + Diphosphate in the cytosol. RE1944 (EC 2.3.1.65), encoded by ERR2230107.contigs.RAST.CDS.3899.

Biosynthesis of siderophore group nonribosomal peptides
- Isochorismate => Pyruvate + Salicylic acid, o-Hydroxybenzoic acid in the cytosol. Isochorismate pyruvate-lyase (salicylate-forming) (EC 4.1.99.-), encoded by ERR2230107.contigs.RAST.CDS.4321.